# Photosynthesis > photophosphorylation > chlororespiration > NADH dehydrogenase-like (NDH) complex > electron donor-binding subcomplex E > component NdhU

Organism: Oropetium thomaeum
Source: MapMan bin assignment (PLAZA 5.0)

Genes assigned to this bin (1):
- Ot_Chr10_g25574

Identifier: 1.1.8.1.5.3
Parent bin: Photosynthesis > photophosphorylation > chlororespiration > NADH dehydrogenase-like (NDH) complex > electron donor-binding subcomplex E
